# Arginine and proline metabolism - Candidatus Electronema aureum
KEGG pathway eaq00330
Organism: Candidatus Electronema aureum (Prokaryotes > Bacteria > Thermodesulfobacteriota > Electronema)
Derived from the reference map by orthology, which does not show that the pathway is active here.
Only part of this genome's gene assignments is listed here.
Class: Metabolism > Amino acid metabolism

Reactions:
* (S)-1-Pyrroline-5-carboxylate <=> L-Proline. L-Proline + NADP+ <=> (S)-1-Pyrroline-5-carboxylate + NADPH + H+ (R01251, EC 1.5.1.2). Catalysed by pyrroline-5-carboxylate reductase: proC (LDFHOB_09540).
* (S)-1-Pyrroline-5-carboxylate <=> L-Proline. L-Proline + NAD+ <=> (S)-1-Pyrroline-5-carboxylate + NADH + H+ (R01248, EC 1.5.1.2). Catalysed by pyrroline-5-carboxylate reductase: proC.
* L-1-Pyrroline-3-hydroxy-5-carboxylate => Hydroxyproline. Hydroxyproline + NAD+ <=> L-1-Pyrroline-3-hydroxy-5-carboxylate + NADH + H+ (R03291, EC 1.5.1.2). Catalysed by pyrroline-5-carboxylate reductase: proC.
* L-1-Pyrroline-3-hydroxy-5-carboxylate => Hydroxyproline. Hydroxyproline + NADP+ <=> L-1-Pyrroline-3-hydroxy-5-carboxylate + NADPH + H+ (R03293, EC 1.5.1.2). Catalysed by pyrroline-5-carboxylate reductase: proC.

Modules complete in this genome:
* Proline biosynthesis, glutamate => proline (M00015)
